Riboflavin biosynthesis in Jiangella anatolica

Class: Cofactor biosynthesis. Proteins placed by automatic annotation (unreviewed entries).

Sub-pathway: 2-hydroxy-3-oxobutyl phosphate from D-ribulose 5-phosphate
Step 1 of 1: 3,4-dihydroxy-2-butanone-4-phosphate synthase (EC 4.1.99.12); GTP cyclohydrolase II (EC 3.5.4.25). Genes: ribBA (C1I92_03460, A0A2W2BZR3)
  D-ribulose 5-phosphate = (2S)-2-hydroxy-3-oxobutyl phosphate + formate + H(+) [RHEA:18457]
  GTP + 4 H2O = 2,5-diamino-6-hydroxy-4-(5-phosphoribosylamino)-pyrimidine + formate + 2 phosphate + 3 H(+) [RHEA:23704]

Sub-pathway: 5-amino-6-(D-ribitylamino)uracil from GTP
Step 2 of 4: diaminohydroxyphosphoribosylaminopyrimidine deaminase (EC 3.5.4.26); 5-amino-6-(5-phosphoribosylamino)uracil reductase (EC 1.1.1.193). Genes: ribD (C1I92_03470, A0A2W2BIY2)
  2,5-diamino-6-hydroxy-4-(5-phosphoribosylamino)-pyrimidine + H2O + H(+) = 5-amino-6-(5-phospho-D-ribosylamino)uracil + NH4(+) [RHEA:21868]
  5-amino-6-(5-phospho-D-ribitylamino)uracil + NADP(+) = 5-amino-6-(5-phospho-D-ribosylamino)uracil + NADPH + H(+) [RHEA:17845]

Sub-pathway: riboflavin from 2-hydroxy-3-oxobutyl phosphate and 5-amino-6-(D-ribitylamino)uracil
Step 1 of 2: 6,7-dimethyl-8-ribityllumazine synthase (EC 2.5.1.78). Genes: ribH (C1I92_03455, A0A2W2D0B8)
  (2S)-2-hydroxy-3-oxobutyl phosphate + 5-amino-6-(D-ribitylamino)uracil = 6,7-dimethyl-8-(1-D-ribityl)lumazine + phosphate + 2 H2O + H(+) [RHEA:26152]
